L-methionine biosynthesis II (plants)

Organism: Thellungiella parvula
Source: TparvulaCyc enzyme list, placed on PMN pathways by enzyme name (computationally predicted pathway/genome database)

Steps:
1. L-homoserine + ATP => H+ + O-phospho-L-homoserine + ADP (EC 2.7.1.39; HOMOSERKIN-RXN)
   enzyme: homoserine kinase, encoded by TP3G30610
2. L-cysteine + O-phospho-L-homoserine => L-cystathionine + phosphate (EC 2.5.1.48; CYSPH-RXN)
   no enzyme is linked to this step in the database
3. L-cystathionine => 2-aminoprop-2-enoate + L-homocysteine (EC 4.4.1.8; RXN-15131)
   no enzyme is linked to this step in the database
4. 2-aminoprop-2-enoate => 2-iminopropanoate (RXN-15124; spontaneous)
5. 2-iminopropanoate + H2O => pyruvate + ammonium (EC 3.5.99.10; RXN-15127; spontaneous)
   enzyme: 2-iminopropanoate deaminase, encoded by TP3G18400
6. 5-methyltetrahydropteroyl tri-L-glutamate + L-homocysteine => tetrahydropteroyl tri-L-glutamate + L-methionine (EC 2.1.1.14; HOMOCYSMET-RXN)
   enzyme: cobalamin-independent homocysteine transmethylase, encoded by TP6G23540, TP6G26350, TP3G02760
   follows step 3

Genes (5): TP3G30610, TP3G18400, TP6G23540, TP6G26350, TP3G02760

Identifier: PWY-702
Synonyms: L-methionine biosynthesis via O-phospho-homoserine
Pathway class: L-methionine De Novo Biosynthesis
Part of: superpathway of L-lysine, L-threonine and L-methionine biosynthesis II
Evidence in the reference record: computational

Summary (from the reference record of this pathway):
Methionine biosynthesis in plants differs from that in microorganisms. O-phospho-homoserine, instead of O-succinyl-homoserine, is the intermediate converting homoserine to cystathionine. Plants can utilize 5-methyltetrahydropteroyltriglutamate, S-methylmethionine, and S-adenosylmethionine as methyl donors in converting homocysteine to methionine.
